One subsystem of EMBL GEMs Ornithobacterium rhinotracheale DSM 15997, a genome-scale metabolic model of Ornithobacterium rhinotracheale DSM 15997: 40 reactions and 14 genes.
The model file names no subsystems; reactions are grouped by the subsystem or pathway that their identifiers have in BiGG, VMH, KEGG or MetaCyc, so a group may be only a fragment of its pathway.

1. Acetyl-CoA acyltransferase (hexadecanoyl-CoA), (r)
   3-Oxooctadecanoyl-CoA + CoA <=> Acetyl-CoA + Palmitoyl-CoA (n-C16:0CoA)  (cytosol)

2. Acetyl-CoA C-acetyltransferase, EC 2.3.1.9
   2 Acetyl-CoA <=> Acetoacetyl-CoA + CoA  (cytosol)

3. 3-hydroxyacyl-CoA dehydrogenase (acetoacetyl-CoA), EC 1.1.1.35
   Acetoacetyl-CoA + H+ + NADH <=> (S)-3-Hydroxybutanoyl-CoA + NAD+  (cytosol)

4. 3-hydroxyacyl-CoA dehydratase (3-hydroxybutanoyl-CoA), EC 4.2.1.55
   (S)-3-Hydroxybutanoyl-CoA <=> Crotonoyl-CoA + H2O  (cytosol)
   Genes: ORNRH_RS03120 or ORNRH_RS03125

5. Acyl-CoA dehydrogenase (butanoyl-CoA), EC 1.3.99.3
   Butanoyl-CoA + FAD <=> Crotonoyl-CoA + FADH2  (cytosol)
   Genes: ORNRH_RS01260

6. Acetyl-CoA C-acyltransferase (butanoyl-CoA) (r), EC 2.3.1.9
   Acetyl-CoA + Butanoyl-CoA <=> 3-Oxohexanoyl-CoA + CoA  (cytosol)

7. 3-hydroxyacyl-CoA dehydrogenase (3-oxohexanoyl-CoA), EC 1.1.1.35
   3-Oxohexanoyl-CoA + H+ + NADH <=> (S)-3-Hydroxyhexanoyl-CoA + NAD+  (cytosol)

8. 3-hydroxyacyl-CoA dehydratase (3-hydroxyhexanoyl-CoA), EC 4.2.1.74
   (S)-3-Hydroxyhexanoyl-CoA <=> H2O + Trans-Hex-2-enoyl-CoA  (cytosol)
   Genes: ORNRH_RS03120 or ORNRH_RS03125

9. Acyl-CoA dehydrogenase (hexanoyl-CoA), EC 1.3.99.3
   FAD + Hexanoyl-CoA (n-C6:0CoA) <=> FADH2 + Trans-Hex-2-enoyl-CoA  (cytosol)
   Genes: ORNRH_RS01260

10. Acetyl-CoA C-acyltransferase (hexanoyl-CoA) (r), EC 2.3.1.9
   Acetyl-CoA + Hexanoyl-CoA (n-C6:0CoA) <=> 3-Oxooctanoyl-CoA + CoA  (cytosol)

11. 3-hydroxyacyl-CoA dehydrogenase (3-oxooctanoyl-CoA), EC 1.1.1.35
   3-Oxooctanoyl-CoA + H+ + NADH <=> (S)-3-Hydroxyoctanoyl-CoA + NAD+  (cytosol)

12. 3-hydroxyacyl-CoA dehydratase (3-hydroxyoctanoyl-CoA), EC 4.2.1.74
   (S)-3-Hydroxyoctanoyl-CoA <=> H2O + Trans-Oct-2-enoyl-CoA  (cytosol)
   Genes: ORNRH_RS03120 or ORNRH_RS03125

13. Acyl-CoA dehydrogenase (octanoyl-CoA), EC 1.3.99.3
   FAD + Octanoyl-CoA (n-C8:0CoA) <=> FADH2 + Trans-Oct-2-enoyl-CoA  (cytosol)
   Genes: ORNRH_RS01260

14. Acetyl-CoA C-acyltransferase (octanoyl-CoA) (r), EC 2.3.1.9
   Acetyl-CoA + Octanoyl-CoA (n-C8:0CoA) <=> 3-Oxodecanoyl-CoA + CoA  (cytosol)

15. 3-hydroxyacyl-CoA dehydrogenase (3-oxodecanoyl-CoA), EC 1.1.1.35
   3-Oxodecanoyl-CoA + H+ + NADH <=> (S)-3-Hydroxydecanoyl-CoA + NAD+  (cytosol)

16. 3-hydroxyacyl-CoA dehydratase (3-hydroxydecanoyl-CoA), EC 4.2.1.74
   (S)-3-Hydroxydecanoyl-CoA <=> Trans-Dec-2-enoyl-CoA + H2O  (cytosol)
   Genes: ORNRH_RS03120 or ORNRH_RS03125

17. Acyl-CoA dehydrogenase (decanoyl-CoA), EC 1.3.99.3
   Decanoyl-CoA (n-C10:0CoA) + FAD <=> Trans-Dec-2-enoyl-CoA + FADH2  (cytosol)
   Genes: ORNRH_RS01260

18. Acetyl-CoA C-acyltransferase (tetradecanoyl-CoA) (r), EC 2.3.1.9
   Acetyl-CoA + Tetradecanoyl-CoA (n-C14:0CoA) <=> 3-Oxohexadecanoyl-CoA + CoA  (cytosol)

19. 3-hydroxyacyl-CoA dehydrogenase (3-oxohexadecanoyl-CoA), EC 1.1.1.35
   3-Oxohexadecanoyl-CoA + H+ + NADH <=> (S)-3-Hydroxyhexadecanoyl-CoA + NAD+  (cytosol)

20. 3-hydroxyacyl-CoA dehydratase (3-hydroxyhexadecanoyl-CoA), EC 4.2.1.74
   (S)-3-Hydroxyhexadecanoyl-CoA <=> H2O + Trans-Hexadec-2-enoyl-CoA  (cytosol)
   Genes: ORNRH_RS03120 or ORNRH_RS03125

21. Acyl-CoA dehydrogenase (hexadecanoyl-CoA), EC 1.3.99.3
   FAD + Palmitoyl-CoA (n-C16:0CoA) <=> FADH2 + Trans-Hexadec-2-enoyl-CoA  (cytosol)
   Genes: ORNRH_RS01260

22. 3-cis-2-trans-enoyl-CoA isomerase, EC 5.3.3.8
   Hexadecenoyl-CoA (n-C16:1CoA) <=> Trans-Hexadec-2-enoyl-CoA  (cytosol)
   Genes: ORNRH_RS03120 or ORNRH_RS03125

23. Acetyl-CoA carboxylase, EC 6.4.1.2
   Acetyl-CoA + ATP + Bicarbonate => ADP + H+ + Malonyl-CoA + Phosphate  (cytosol)
   Genes: ORNRH_RS00205 and accD and accB and accC

24. Malonyl-CoA-ACP transacylase, EC 2.3.1.86
   Acyl carrier protein + Malonyl-CoA <=> CoA + Malonyl-[acyl-carrier protein]  (cytosol)
   Genes: fabD

25. Beta-ketoacyl-ACP synthase, EC 2.3.1.86
   Acetyl-ACP + H+ + Malonyl-[acyl-carrier protein] => Acyl carrier protein + Acetoacetyl-ACP + CO2  (cytosol)
   Genes: ORNRH_RS01805 or fabF or ORNRH_RS07720 or (ORNRH_RS01805 and fabF)

26. Acetyl-CoA ACP transacylase, EC 2.3.1.86
   Acyl carrier protein + Acetyl-CoA <=> Acetyl-ACP + CoA  (cytosol)
   Genes: ORNRH_RS01805 or fabF or (ORNRH_RS01805 and ORNRH_RS06140)

27. Beta-ketoacyl-ACP synthase (2), EC 2.3.1.180
   Acetyl-CoA + H+ + Malonyl-[acyl-carrier protein] => Acetoacetyl-ACP + CO2 + CoA  (cytosol)
   Genes: ORNRH_RS01805 or fabF or (ORNRH_RS01805 and fabF)

28. 3-hydroxy-myristoyl-ACP synthesis
   Dodecanoyl-ACP (n-C12:0ACP) + 2 H+ + Malonyl-[acyl-carrier protein] + NADPH => (R)-3-Hydroxytetradecanoyl-[acyl-carrier protein] + Acyl carrier protein + CO2 + NADP+  (cytosol)
   Genes: (fabF and fabG) or (ORNRH_RS01805 and fabF and ORNRH_RS09975) or (ORNRH_RS01805 and fabF and fabG)

29. Malonyl-ACP decarboxylase, EC 4.1.1.87
   H+ + Malonyl-[acyl-carrier protein] => Acetyl-ACP + CO2  (cytosol)
   Genes: ORNRH_RS01805 or fabF

30. Acyl-CoA dehydrogenase (dodecanoyl-CoA), EC 1.3.99.3
   Dodecanoyl-CoA (n-C12:0CoA) + FAD => Trans-Dodec-2-enoyl-CoA + FADH2  (cytosol)
   Genes: ORNRH_RS01260

31. 3-hydroxyacyl-CoA dehydratase (3-hydroxydodecanoyl-CoA), EC 4.2.1.74
   (S)-3-Hydroxydodecanoyl-CoA <=> Trans-Dodec-2-enoyl-CoA + H2O  (cytosol)
   Genes: ORNRH_RS03120 or ORNRH_RS03125

32. Acyl-CoA dehydrogenase (tetradecanoyl-CoA), EC 1.3.99.3
   FAD + Tetradecanoyl-CoA (n-C14:0CoA) <=> FADH2 + Trans-Tetradec-2-enoyl-CoA  (cytosol)
   Genes: ORNRH_RS01260

33. 3-cis-2-trans-enoyl-CoA isomerase, EC 5.3.3.8
   Tetradecenoyl-CoA (n-C14:1CoA) <=> Trans-Tetradec-2-enoyl-CoA  (cytosol)
   Genes: ORNRH_RS03120 or ORNRH_RS03125

34. 3-hydroxyacyl-CoA dehydratase (3-hydroxytetradecanoyl-CoA), EC 4.2.1.74
   (S)-3-Hydroxytetradecanoyl-CoA <=> H2O + Trans-Tetradec-2-enoyl-CoA  (cytosol)
   Genes: ORNRH_RS03120 or ORNRH_RS03125

35. Acyl-CoA dehydrogenase (octadecanoyl-CoA)
   FAD + Stearoyl-CoA (n-C18:0CoA) <=> FADH2 + Trans-Octadec-2-enoyl-CoA  (cytosol)
   Genes: ORNRH_RS01260

36. 3-cis-2-trans-enoyl-CoA isomerase, EC 5.3.3.8
   Octadecenoyl-CoA (n-C18:1CoA) <=> Trans-Octadec-2-enoyl-CoA  (cytosol)
   Genes: ORNRH_RS03120 or ORNRH_RS03125

37. 3-hydroxyacyl-CoA dehydratase (3-hydroxyoctadecanoyl-CoA), EC 4.2.1.134
   (S)-3-Hydroxyoctadecanoyl-CoA <=> H2O + Trans-Octadec-2-enoyl-CoA  (cytosol)
   Genes: ORNRH_RS03120 or ORNRH_RS03125

38. 3-hydroxyacyl-CoA dehydrogenase (3-oxododecanoyl-CoA), EC 1.1.1.35
   3-Oxododecanoyl-CoA + H+ + NADH <=> (S)-3-Hydroxydodecanoyl-CoA + NAD+  (cytosol)

39. 3-hydroxyacyl-CoA dehydrogenase (3-oxotetradecanoyl-CoA), EC 1.1.1.35
   3-Oxotetradecanoyl-CoA + H+ + NADH <=> (S)-3-Hydroxytetradecanoyl-CoA + NAD+  (cytosol)

40. 3-hydroxyacyl-CoA dehydrogenase (3-oxooctadecanoyl-CoA), peroxisomal, EC 1.1.1.35
   3-Oxooctadecanoyl-CoA + H+ + NADH <=> (S)-3-Hydroxyoctadecanoyl-CoA + NAD+  (cytosol)

Genes: ORNRH_RS00205, accD, accB, accC, ORNRH_RS01260, ORNRH_RS01805, fabF, ORNRH_RS06140, ORNRH_RS03120, ORNRH_RS03125, ORNRH_RS07720, fabG, ORNRH_RS09975, fabD

Subsystem: Membrane Lipid Metabolism